L-homocysteine biosynthesis in Paenibacillus piri

Class: Amino-acid biosynthesis. Proteins placed by automatic annotation (unreviewed entries).

Sub-pathway: L-homocysteine from S-adenosyl-L-homocysteine
Step 1 of 1: adenosylhomocysteinase (EC 3.13.2.1). Genes: ahcY (E1757_16565, A0A4R5KME9)
  S-adenosyl-L-homocysteine + H2O = L-homocysteine + adenosine [RHEA:21708]
